Target: Dclre1b
Organism: Mus musculus (translated from human by orthology)
Evidence: text mining, prediction, high-throughput screens or automatic expansion of pathway diagrams; not curated as such by hand
Identifier: Q8C7W7
Protein name: 5' exonuclease Apollo

Text-mined or predicted regulation:
Transcription factors without a cited paper, each regulates transcription of Dclre1b: Cebpz, E2f7, Zbtb11 [ReMap, DoRothEA confidence D]; Ctcf [ARACNe-GTEx, ENCODE-proximal, PAZAR, DoRothEA confidence D]; E2f1, Myc, Rad21, Srf, Tcf4 [ENCODE-proximal]; E2f4, Esr1, Foxp1, Gata3, Hnf4a, Spi1 [PAZAR, DoRothEA confidence D]; Tal1 [ENCODE-proximal, PAZAR, DoRothEA confidence D]